Pathway: Citrate cycle (TCA cycle) - Heliorestis convoluta
KEGG pathway hcv00020
Organism: Heliorestis convoluta (Prokaryotes > Bacteria > Clostridia > Heliorestis)
Derived from the reference map by orthology, which does not show that the pathway is active here.
Class: Metabolism > Carbohydrate metabolism

Citrate cycle, second carbon oxidation, 2-oxoglutarate => oxaloacetate (module M00011, complete in this genome)
1. 2-Oxoglutarate + Enzyme N6-(lipoyl)lysine => [Dihydrolipoyllysine-residue succinyltransferase] S-succinyldihydrolipoyllysine. Reaction R00621 then R03316 or R01700. No gene is listed for this step.
2. [Dihydrolipoyllysine-residue succinyltransferase] S-succinyldihydrolipoyllysine <=> Succinyl-CoA + Enzyme N6-(dihydrolipoyl)lysine. Reaction R02570. No gene is listed for this step.
3. Enzyme N6-(dihydrolipoyl)lysine <=> Enzyme N6-(lipoyl)lysine. Reaction R07618. No gene is listed for this step.
- Alternative to steps 1-2: 2-Oxoglutarate <=> Succinyl-CoA. 2 Reduced ferredoxin + Succinyl-CoA + CO2 + 2 H+ <=> 2 Oxidized ferredoxin + 2-Oxoglutarate + CoA (R01197, EC 1.2.7.11, 1.2.7.3). Catalysed by 2-oxoglutarate/2-oxoacid ferredoxin oxidoreductase subunit alpha: FTV88_0329, vorB (FTV88_3215), FTV88_2562; 2-oxoglutarate/2-oxoacid ferredoxin oxidoreductase subunit beta: FTV88_2563, korB (FTV88_0328), FTV88_3216; 2-oxoglutarate ferredoxin oxidoreductase subunit delta: FTV88_2565, FTV88_3214; 2-oxoglutarate ferredoxin oxidoreductase subunit gamma: FTV88_2564, FTV88_0327, oorC (FTV88_3217).
4. Succinyl-CoA <=> Succinate. ATP + Succinate + CoA <=> ADP + Orthophosphate + Succinyl-CoA (R00405, EC 6.2.1.5). Catalysed by succinyl-CoA synthetase alpha subunit: sucD (FTV88_3234); succinyl-CoA synthetase beta subunit: sucC (FTV88_3233).
5. Succinate <=> Fumarate. Quinone + Succinate <=> Hydroquinone + Fumarate (R02164, EC 1.3.5.1). Catalysed by succinate dehydrogenase flavoprotein subunit: sdhA (FTV88_3231); succinate dehydrogenase iron-sulfur subunit: FTV88_3232; succinate dehydrogenase cytochrome b subunit: sdhC (FTV88_3230).
6. Fumarate <=> (S)-Malate. (S)-Malate <=> Fumarate + H2O (R01082, EC 4.2.1.2). Catalysed by fumarate hydratase subunit alpha: FTV88_3307; fumarate hydratase subunit beta: fumB (FTV88_3308).
7. (S)-Malate <=> Oxaloacetate. (S)-Malate + NAD+ <=> Oxaloacetate + NADH + H+ (R00342, EC 1.1.1.37). Catalysed by malate dehydrogenase: mdh (FTV88_2411).

Citrate cycle (TCA cycle, Krebs cycle) (module M00009, partly present)
1. Acetyl-CoA + Oxaloacetate <=> Citrate. Reaction R00351. No gene is listed for this step.
2. Citrate <=> Isocitrate. Citrate <=> cis-Aconitate + H2O (R01325, EC 4.2.1.3). Catalysed by aconitate hydratase: FTV88_0972. Then: Isocitrate <=> cis-Aconitate + H2O (R01900, EC 4.2.1.3). Catalysed by aconitate hydratase: FTV88_0972. Alternatively: Citrate <=> Isocitrate (R01324, EC 4.2.1.3). Catalysed by aconitate hydratase: FTV88_0972.
3. Isocitrate => 2-Oxoglutarate. Isocitrate + NADP+ <=> Oxalosuccinate + NADPH + H+ (R01899, EC 1.1.1.42). Catalysed by isocitrate dehydrogenase: icd (FTV88_2412). Then: Oxalosuccinate <=> 2-Oxoglutarate + CO2 (R00268, EC 1.1.1.42). Catalysed by isocitrate dehydrogenase: icd. Alternatively: Isocitrate + NADP+ <=> 2-Oxoglutarate + CO2 + NADPH + H+ (R00267, EC 1.1.1.42). Catalysed by isocitrate dehydrogenase: icd.
4. 2-Oxoglutarate + Enzyme N6-(lipoyl)lysine => [Dihydrolipoyllysine-residue succinyltransferase] S-succinyldihydrolipoyllysine. Reaction R00621 then R03316 or R01700. No gene is listed for this step.
5. [Dihydrolipoyllysine-residue succinyltransferase] S-succinyldihydrolipoyllysine <=> Succinyl-CoA + Enzyme N6-(dihydrolipoyl)lysine. Reaction R02570. No gene is listed for this step.
6. Enzyme N6-(dihydrolipoyl)lysine <=> Enzyme N6-(lipoyl)lysine. Reaction R07618. No gene is listed for this step.
- Alternative to steps 4-5: 2-Oxoglutarate <=> Succinyl-CoA. Reaction R01197 (FTV88_0329, vorB, FTV88_2562, FTV88_2563, korB, FTV88_3216, FTV88_2565, FTV88_3214, FTV88_2564, FTV88_0327, oorC), as in the alternative to steps 1-2 of module M00011.
7. Succinyl-CoA <=> Succinate. Reaction R00405 (sucD, sucC), as in step 4 of module M00011.
8. Succinate <=> Fumarate. Reaction R02164 (sdhA, FTV88_3232, sdhC), as in step 5 of module M00011.
9. Fumarate <=> (S)-Malate. Reaction R01082 (FTV88_3307, fumB), as in step 6 of module M00011.
10. (S)-Malate <=> Oxaloacetate. Reaction R00342 (mdh), as in step 7 of module M00011.

Further reactions
- Pyruvate <=> Acetyl-CoA. 2 Reduced ferredoxin + Acetyl-CoA + CO2 + 2 H+ <=> 2 Oxidized ferredoxin + Pyruvate + CoA (R01196, EC 1.2.7.11). Catalysed by 2-oxoglutarate/2-oxoacid ferredoxin oxidoreductase subunit alpha: FTV88_0329, vorB, FTV88_2562; 2-oxoglutarate/2-oxoacid ferredoxin oxidoreductase subunit beta: FTV88_2563, korB, FTV88_3216.

Modules complete in this genome
- Citrate cycle, second carbon oxidation, 2-oxoglutarate => oxaloacetate (M00011)
